# RNA processing > RNA 3'-end processing > mRNA polyadenylation > Cleavage and Polyadenylation Specificity Factor (CPSF) complex > nuclease component CPSF73-I

Organism: Elaeis guineensis
Source: MapMan bin assignment (PLAZA 5.0)

Genes assigned to this bin (1):
- p5.00_sc00006_p0173

Identifier: 16.3.1.2.3
Parent bin: RNA processing > RNA 3'-end processing > mRNA polyadenylation > Cleavage and Polyadenylation Specificity Factor (CPSF) complex
